Organism: Glycine max
Source: PlantRegMap
Method: promoter scan with the factor's binding motif, no further support

Genes with the motif in their promoter (1221):
Glyma.01G001300 Glyma.01G001600 Glyma.01G008100 Glyma.01G008500 Glyma.01G008700 Glyma.01G009900 Glyma.01G029100 Glyma.01G036900 Glyma.01G037100 Glyma.01G040300 Glyma.01G042700 Glyma.01G043800 Glyma.01G044100 Glyma.01G046000 Glyma.01G048900 Glyma.01G055100 Glyma.01G055300 Glyma.01G062300 Glyma.01G068800 Glyma.01G071500 Glyma.01G079000 Glyma.01G083800 Glyma.01G084200 Glyma.01G107500 Glyma.01G110900
Glyma.01G112600 Glyma.01G118900 Glyma.01G121700 Glyma.01G124900 Glyma.01G125400 Glyma.01G141500 Glyma.01G142900 Glyma.01G148300 Glyma.01G155000 Glyma.01G155700 Glyma.01G160600 Glyma.01G164500 Glyma.01G177700 Glyma.01G199400 Glyma.01G199700 Glyma.01G204300 Glyma.01G207100 Glyma.01G213300 Glyma.01G214700 Glyma.01G214800 Glyma.01G232300 Glyma.01G240300 Glyma.01G240400 Glyma.02G009300 Glyma.02G010700
Glyma.02G020000 Glyma.02G021500 Glyma.02G025900 Glyma.02G032000 Glyma.02G052000 Glyma.02G054300 Glyma.02G054800 Glyma.02G058000 Glyma.02G058400 Glyma.02G062600 Glyma.02G070000 Glyma.02G073700 Glyma.02G075400 Glyma.02G086000 Glyma.02G095600 Glyma.02G098400 Glyma.02G101200 Glyma.02G113700 Glyma.02G118300 Glyma.02G123100 Glyma.02G125400 Glyma.02G125600 Glyma.02G146800 Glyma.02G148000 Glyma.02G153500
Glyma.02G157700 Glyma.02G158600 Glyma.02G161000 Glyma.02G161600 Glyma.02G162400 Glyma.02G162800 Glyma.02G163400 Glyma.02G164300 Glyma.02G168900 Glyma.02G171200 Glyma.02G172600 Glyma.02G179500 Glyma.02G184400 Glyma.02G194100 Glyma.02G214100 Glyma.02G215900 Glyma.02G219000 Glyma.02G222300 Glyma.02G223100 Glyma.02G229400 Glyma.02G230900 Glyma.02G231500 Glyma.02G236100 Glyma.02G240200 Glyma.02G249300
Glyma.02G264200 Glyma.02G267400 Glyma.02G270300 Glyma.02G276200 Glyma.02G277400 Glyma.02G287400 Glyma.02G287900 Glyma.02G304700 Glyma.02G308100 Glyma.03G000200 Glyma.03G007500 Glyma.03G021400 Glyma.03G029100 Glyma.03G035000 Glyma.03G035900 Glyma.03G044100 Glyma.03G044500 Glyma.03G050500 Glyma.03G054600 Glyma.03G056400 Glyma.03G059900 Glyma.03G066300 Glyma.03G067500 Glyma.03G080100 Glyma.03G080200
Glyma.03G085800 Glyma.03G094300 Glyma.03G097500 Glyma.03G103600 Glyma.03G113200 Glyma.03G114800 Glyma.03G115700 Glyma.03G116100 Glyma.03G116800 Glyma.03G126600 Glyma.03G128200 Glyma.03G140500 Glyma.03G142100 Glyma.03G148300 Glyma.03G154300 Glyma.03G155800 Glyma.03G156800 Glyma.03G157000 Glyma.03G160600 Glyma.03G160800 Glyma.03G165900 Glyma.03G167100 Glyma.03G178000 Glyma.03G184900 Glyma.03G187400
Glyma.03G193000 Glyma.03G195600 Glyma.03G197900 Glyma.03G200900 Glyma.03G220800 Glyma.03G226300 Glyma.03G229600 Glyma.03G232200 Glyma.03G240100 Glyma.03G247200 Glyma.03G248900 Glyma.03G249100 Glyma.03G249400 Glyma.03G255200 Glyma.03G257600 Glyma.04G008600 Glyma.04G017000 Glyma.04G026700 Glyma.04G031900 Glyma.04G033400 Glyma.04G033500 Glyma.04G043600 Glyma.04G046200 Glyma.04G046800 Glyma.04G049800
Glyma.04G050400 Glyma.04G062800 Glyma.04G065400 Glyma.04G067900 Glyma.04G081600 Glyma.04G082500 Glyma.04G086800 Glyma.04G087800 Glyma.04G094900 Glyma.04G095600 Glyma.04G100100 Glyma.04G110100 Glyma.04G121200 Glyma.04G124100 Glyma.04G130900 Glyma.04G139300 Glyma.04G146700 Glyma.04G159300 Glyma.04G164200 Glyma.04G165600 Glyma.04G165700 Glyma.04G168300 Glyma.04G168900 Glyma.04G172200 Glyma.04G176800
Glyma.04G182400 Glyma.04G183600 Glyma.04G191300 Glyma.04G191500 Glyma.04G192300 Glyma.04G193100 Glyma.04G194500 Glyma.04G196100 Glyma.04G207200 Glyma.04G209600 Glyma.04G219200 Glyma.04G220500 Glyma.04G224700 Glyma.04G225100 Glyma.04G229000 Glyma.04G247100 Glyma.04G248500 Glyma.04G248600 Glyma.04G256000 Glyma.05G008200 Glyma.05G008900 Glyma.05G011300 Glyma.05G011600 Glyma.05G014100 Glyma.05G021500
Glyma.05G032000 Glyma.05G038200 Glyma.05G039800 Glyma.05G041100 Glyma.05G044900 Glyma.05G045300 Glyma.05G052500 Glyma.05G055000 Glyma.05G056400 Glyma.05G060100 Glyma.05G077700 Glyma.05G079300 Glyma.05G090000 Glyma.05G100500 Glyma.05G101500 Glyma.05G104600 Glyma.05G111600 Glyma.05G124500 Glyma.05G135000 Glyma.05G135200 Glyma.05G136800 Glyma.05G140700 Glyma.05G146300 Glyma.05G150200 Glyma.05G160300
Glyma.05G162700 Glyma.05G163500 Glyma.05G163700 Glyma.05G166900 Glyma.05G170300 Glyma.05G170800 Glyma.05G173400 Glyma.05G178300 Glyma.05G179400 Glyma.05G180500 Glyma.05G194900 Glyma.05G199800 Glyma.05G209800 Glyma.05G218500 Glyma.05G220900 Glyma.05G221900 Glyma.05G222800 Glyma.05G223500 Glyma.05G225900 Glyma.05G244200 Glyma.05G245400 Glyma.05G248500 Glyma.05G248900 Glyma.06G014900 Glyma.06G021300
Glyma.06G023400 Glyma.06G024700 Glyma.06G025100 Glyma.06G029600 Glyma.06G031000 Glyma.06G047000 Glyma.06G050300 Glyma.06G051000 Glyma.06G053100 Glyma.06G061500 Glyma.06G063200 Glyma.06G063500 Glyma.06G063900 Glyma.06G065400 Glyma.06G069600 Glyma.06G073700 Glyma.06G079500 Glyma.06G080500 Glyma.06G084400 Glyma.06G086900 Glyma.06G088100 Glyma.06G088500 Glyma.06G088800 Glyma.06G089700 Glyma.06G093100
Glyma.06G098700 Glyma.06G100200 Glyma.06G100700 Glyma.06G108700 Glyma.06G110300 Glyma.06G114000 Glyma.06G126100 Glyma.06G132100 Glyma.06G136200 Glyma.06G149000 Glyma.06G150700 Glyma.06G153600 Glyma.06G154500 Glyma.06G156400 Glyma.06G158400 Glyma.06G162700 Glyma.06G182600 Glyma.06G188900 Glyma.06G195500 Glyma.06G205800 Glyma.06G212100 Glyma.06G218000 Glyma.06G222000 Glyma.06G223700 Glyma.06G228200
Glyma.06G228700 Glyma.06G228900 Glyma.06G230000 Glyma.06G242200 Glyma.06G255800 Glyma.06G256100 Glyma.06G258200 Glyma.06G260100 Glyma.06G263300 Glyma.06G263500 Glyma.06G270600 Glyma.06G270900 Glyma.06G272100 Glyma.06G275500 Glyma.06G277400 Glyma.06G284800 Glyma.06G287400 Glyma.06G295000 Glyma.06G306500 Glyma.06G312200 Glyma.06G317200 Glyma.07G005700 Glyma.07G017200 Glyma.07G023200 Glyma.07G023300
Glyma.07G024800 Glyma.07G030800 Glyma.07G033100 Glyma.07G033200 Glyma.07G035200 Glyma.07G036200 Glyma.07G046400 Glyma.07G049800 Glyma.07G052900 Glyma.07G055500 Glyma.07G055800 Glyma.07G056700 Glyma.07G056900 Glyma.07G060800 Glyma.07G071300 Glyma.07G078200 Glyma.07G083100 Glyma.07G083300 Glyma.07G084500 Glyma.07G084900 Glyma.07G085000 Glyma.07G089000 Glyma.07G090000 Glyma.07G092400 Glyma.07G094200
Glyma.07G095600 Glyma.07G116500 Glyma.07G119600 Glyma.07G127700 Glyma.07G128100 Glyma.07G131400 Glyma.07G132900 Glyma.07G142500 Glyma.07G148400 Glyma.07G151400 Glyma.07G161600 Glyma.07G168900 Glyma.07G180400 Glyma.07G186200 Glyma.07G188300 Glyma.07G192300 Glyma.07G193600 Glyma.07G196800 Glyma.07G197100 Glyma.07G203900 Glyma.07G213900 Glyma.07G227500 Glyma.07G229400 Glyma.07G231800 Glyma.07G235200
Glyma.07G235500 Glyma.07G236200 Glyma.07G254700 Glyma.07G266200 Glyma.08G003500 Glyma.08G007400 Glyma.08G019700 Glyma.08G023500 Glyma.08G024700 Glyma.08G026800 Glyma.08G036000 Glyma.08G038300 Glyma.08G042100 Glyma.08G047500 Glyma.08G053600 Glyma.08G060500 Glyma.08G066200 Glyma.08G070000 Glyma.08G080000 Glyma.08G082800 Glyma.08G083200 Glyma.08G089200 Glyma.08G092100 Glyma.08G092700 Glyma.08G107200
Glyma.08G110600 Glyma.08G114600 Glyma.08G118900 Glyma.08G123800 Glyma.08G123900 Glyma.08G127500 Glyma.08G130600 Glyma.08G135700 Glyma.08G136700 Glyma.08G137100 Glyma.08G153500 Glyma.08G159600 Glyma.08G169800 Glyma.08G174000 Glyma.08G179800 Glyma.08G180300 Glyma.08G182400 Glyma.08G188800 Glyma.08G205800 Glyma.08G209100 Glyma.08G211500 Glyma.08G214400 Glyma.08G220500 Glyma.08G230800 Glyma.08G230900
Glyma.08G232400 Glyma.08G234100 Glyma.08G234600 Glyma.08G239500 Glyma.08G240300 Glyma.08G262500 Glyma.08G269800 Glyma.08G275200 Glyma.08G280300 Glyma.08G284500 Glyma.08G285100 Glyma.08G301900 Glyma.08G302800 Glyma.08G302900 Glyma.08G312300 Glyma.08G318900 Glyma.08G320100 Glyma.08G327100 Glyma.08G332800 Glyma.08G333700 Glyma.08G336800 Glyma.08G342000 Glyma.08G358600 Glyma.08G358700 Glyma.08G361500
Glyma.09G003200 Glyma.09G027700 Glyma.09G027800 Glyma.09G037600 Glyma.09G052600 Glyma.09G055400 Glyma.09G055700 Glyma.09G061400 Glyma.09G061700 Glyma.09G061900 Glyma.09G068200 Glyma.09G069300 Glyma.09G070800 Glyma.09G083200 Glyma.09G085100 Glyma.09G092200 Glyma.09G097000 Glyma.09G099200 Glyma.09G100100 Glyma.09G102100 Glyma.09G109500 Glyma.09G111700 Glyma.09G120200 Glyma.09G121400 Glyma.09G124900
Glyma.09G129400 Glyma.09G129500 Glyma.09G134400 Glyma.09G147200 Glyma.09G154200 Glyma.09G159800 Glyma.09G160100 Glyma.09G178500 Glyma.09G185000 Glyma.09G192400 Glyma.09G193700 Glyma.09G198900 Glyma.09G202000 Glyma.09G205200 Glyma.09G208100 Glyma.09G209300 Glyma.09G211100 Glyma.09G211200 Glyma.09G212100 Glyma.09G216600 Glyma.09G220400 Glyma.09G224000 Glyma.09G231200 Glyma.09G236800 Glyma.09G241100
Glyma.09G242600 Glyma.09G251400 Glyma.09G253500 Glyma.09G258500 Glyma.09G260900 Glyma.09G261300 Glyma.09G262100 Glyma.09G266800 Glyma.09G267600 Glyma.09G276300 Glyma.10G004900 Glyma.10G010000 Glyma.10G011100 Glyma.10G018900 Glyma.10G019900 Glyma.10G025000 Glyma.10G026300 Glyma.10G028300 Glyma.10G041300 Glyma.10G044600 Glyma.10G066100 Glyma.10G070100 Glyma.10G070200 Glyma.10G081700 Glyma.10G087300
Glyma.10G091600 Glyma.10G093700 Glyma.10G095000 Glyma.10G104100 Glyma.10G118500 Glyma.10G126900 Glyma.10G130300 Glyma.10G132500 Glyma.10G139300 Glyma.10G143400 Glyma.10G146000 Glyma.10G150700 Glyma.10G156200 Glyma.10G164500 Glyma.10G165000 Glyma.10G170600 Glyma.10G180700 Glyma.10G185600 Glyma.10G187600 Glyma.10G192200 Glyma.10G192600 Glyma.10G203100 Glyma.10G208200 Glyma.10G208500 Glyma.10G213900
Glyma.10G224600 Glyma.10G225700 Glyma.10G226400 Glyma.10G230900 Glyma.10G238800 Glyma.10G241300 Glyma.10G245700 Glyma.10G246300 Glyma.10G259900 Glyma.10G261700 Glyma.10G262900 Glyma.10G264800 Glyma.10G266000 Glyma.10G266500 Glyma.10G267800 Glyma.10G271000 Glyma.10G273900 Glyma.10G277600 Glyma.10G280800 Glyma.11G000800 Glyma.11G004600 Glyma.11G012000 Glyma.11G013300 Glyma.11G024400 Glyma.11G027100
Glyma.11G036800 Glyma.11G040900 Glyma.11G044700 Glyma.11G060100 Glyma.11G062100 Glyma.11G063200 Glyma.11G067600 Glyma.11G068300 Glyma.11G072800 Glyma.11G083300 Glyma.11G085000 Glyma.11G091200 Glyma.11G093200 Glyma.11G107000 Glyma.11G114300 Glyma.11G122700 Glyma.11G124800 Glyma.11G124900 Glyma.11G125400 Glyma.11G129500 Glyma.11G132000 Glyma.11G134500 Glyma.11G136100 Glyma.11G141800 Glyma.11G149700
Glyma.11G154600 Glyma.11G163700 Glyma.11G164300 Glyma.11G167900 Glyma.11G170400 Glyma.11G173300 Glyma.11G173400 Glyma.11G174300 Glyma.11G185400 Glyma.11G187000 Glyma.11G187300 Glyma.11G187500 Glyma.11G189800 Glyma.11G193600 Glyma.11G200200 Glyma.11G215900 Glyma.11G234400 Glyma.11G237400 Glyma.11G243300 Glyma.11G244100 Glyma.11G253400 Glyma.11G254600 Glyma.12G018200 Glyma.12G022100 Glyma.12G025400
Glyma.12G027700 Glyma.12G029600 Glyma.12G037100 Glyma.12G044100 Glyma.12G048200 Glyma.12G053000 Glyma.12G054100 Glyma.12G055000 Glyma.12G056500 Glyma.12G056600 Glyma.12G059200 Glyma.12G059700 Glyma.12G063300 Glyma.12G072500 Glyma.12G080800 Glyma.12G081300 Glyma.12G083900 Glyma.12G085700 Glyma.12G087100 Glyma.12G088200 Glyma.12G102400 Glyma.12G113100 Glyma.12G128100 Glyma.12G130200 Glyma.12G132800
Glyma.12G139100 Glyma.12G140200 Glyma.12G142400 Glyma.12G143800 Glyma.12G153500 Glyma.12G155000 Glyma.12G156800 Glyma.12G158600 Glyma.12G162200 Glyma.12G163400 Glyma.12G163500 Glyma.12G166400 Glyma.12G166500 Glyma.12G171300 Glyma.12G175800 Glyma.12G181300 Glyma.12G184300 Glyma.12G186000 Glyma.12G194200 Glyma.12G203200 Glyma.12G207800 Glyma.12G208500 Glyma.12G225100 Glyma.12G238000 Glyma.12G238700
Glyma.12G240000 Glyma.13G002500 Glyma.13G006700 Glyma.13G009200 Glyma.13G010800 Glyma.13G026700 Glyma.13G029500 Glyma.13G029800 Glyma.13G030300 Glyma.13G030800 Glyma.13G032200 Glyma.13G037100 Glyma.13G049000 Glyma.13G049500 Glyma.13G055600 Glyma.13G073100 Glyma.13G078100 Glyma.13G079900 Glyma.13G080900 Glyma.13G081100 Glyma.13G081400 Glyma.13G082500 Glyma.13G082600 Glyma.13G084300 Glyma.13G085700
Glyma.13G089600 Glyma.13G108200 Glyma.13G113400 Glyma.13G113900 Glyma.13G114900 Glyma.13G116300 Glyma.13G125200 Glyma.13G128200 Glyma.13G130500 Glyma.13G153300 Glyma.13G157000 Glyma.13G163600 Glyma.13G169300 Glyma.13G174700 Glyma.13G184100 Glyma.13G185200 Glyma.13G188000 Glyma.13G193300 Glyma.13G195500 Glyma.13G203500 Glyma.13G204400 Glyma.13G204900 Glyma.13G210500 Glyma.13G216400 Glyma.13G227100
Glyma.13G239300 Glyma.13G249500 Glyma.13G250200 Glyma.13G250300 Glyma.13G250400 Glyma.13G251800 Glyma.13G256000 Glyma.13G263100 Glyma.13G263600 Glyma.13G266200 Glyma.13G277100 Glyma.13G279100 Glyma.13G279900 Glyma.13G280900 Glyma.13G287100 Glyma.13G291600 Glyma.13G298100 Glyma.13G308400 Glyma.13G309200 Glyma.13G309300 Glyma.13G312800 Glyma.13G313600 Glyma.13G315400 Glyma.13G317000 Glyma.13G320500
Glyma.13G340600 Glyma.13G340700 Glyma.13G341300 Glyma.13G341800 Glyma.13G347000 Glyma.13G354300 Glyma.13G361400 Glyma.13G361500 Glyma.13G365300 Glyma.13G365500 Glyma.14G003500 Glyma.14G004000 Glyma.14G010900 Glyma.14G011600 Glyma.14G014100 Glyma.14G016000 Glyma.14G019200 Glyma.14G024100 Glyma.14G024300 Glyma.14G032200 Glyma.14G042500 Glyma.14G045100 Glyma.14G047400 Glyma.14G050100 Glyma.14G058600
Glyma.14G059300 Glyma.14G072000 Glyma.14G077100 Glyma.14G077800 Glyma.14G079400 Glyma.14G090400 Glyma.14G091500 Glyma.14G104800 Glyma.14G112500 Glyma.14G115700 Glyma.14G116400 Glyma.14G118200 Glyma.14G122500 Glyma.14G126300 Glyma.14G130000 Glyma.14G142300 Glyma.14G144600 Glyma.14G146200 Glyma.14G151000 Glyma.14G152200 Glyma.14G158800 Glyma.14G166100 Glyma.14G167900 Glyma.14G173900 Glyma.14G174000
Glyma.14G174100 Glyma.14G174500 Glyma.14G174700 Glyma.14G176100 Glyma.14G183400 Glyma.14G184400 Glyma.14G185200 Glyma.14G189300 Glyma.14G191500 Glyma.14G199600 Glyma.14G199800 Glyma.14G206500 Glyma.14G208700 Glyma.14G213700 Glyma.14G216200 Glyma.14G216900 Glyma.14G218000 Glyma.14G222500 Glyma.15G003000 Glyma.15G003100 Glyma.15G003800 Glyma.15G011000 Glyma.15G015100 Glyma.15G023200 Glyma.15G025800
Glyma.15G026200 Glyma.15G026400 Glyma.15G031700 Glyma.15G033000 Glyma.15G033700 Glyma.15G033800 Glyma.15G034000 Glyma.15G037500 Glyma.15G049100 Glyma.15G062500 Glyma.15G063300 Glyma.15G064300 Glyma.15G064400 Glyma.15G064600 Glyma.15G065800 Glyma.15G066000 Glyma.15G067100 Glyma.15G072500 Glyma.15G092100 Glyma.15G106600 Glyma.15G109400 Glyma.15G112900 Glyma.15G113200 Glyma.15G114700 Glyma.15G122700
Glyma.15G124800 Glyma.15G126800 Glyma.15G128000 Glyma.15G131500 Glyma.15G131800 Glyma.15G138800 Glyma.15G147500 Glyma.15G149100 Glyma.15G150200 Glyma.15G160700 Glyma.15G161200 Glyma.15G168200 Glyma.15G169800 Glyma.15G172800 Glyma.15G173300 Glyma.15G178800 Glyma.15G182300 Glyma.15G187000 Glyma.15G187400 Glyma.15G199300 Glyma.15G208200 Glyma.15G210700 Glyma.15G210800 Glyma.15G211300 Glyma.15G217000
Glyma.15G223900 Glyma.15G232100 Glyma.15G240700 Glyma.15G241600 Glyma.15G243300 Glyma.15G243800 Glyma.15G246700 Glyma.15G247600 Glyma.15G257500 Glyma.15G258500 Glyma.15G267100 Glyma.15G267300 Glyma.15G276500 Glyma.15G276700 Glyma.16G002300 Glyma.16G005600 Glyma.16G015000 Glyma.16G022000 Glyma.16G024500 Glyma.16G025900 Glyma.16G026800 Glyma.16G029400 Glyma.16G034700 Glyma.16G040000 Glyma.16G040600
Glyma.16G042600 Glyma.16G043200 Glyma.16G049300 Glyma.16G050900 Glyma.16G053000 Glyma.16G056600 Glyma.16G057300 Glyma.16G058000 Glyma.16G077800 Glyma.16G079800 Glyma.16G084800 Glyma.16G099800 Glyma.16G104500 Glyma.16G107000 Glyma.16G111600 Glyma.16G128400 Glyma.16G131500 Glyma.16G132400 Glyma.16G134400 Glyma.16G135000 Glyma.16G136100 Glyma.16G144900 Glyma.16G150100 Glyma.16G155100 Glyma.16G158600
Glyma.16G161500 Glyma.16G163400 Glyma.16G168300 Glyma.16G177000 Glyma.16G182400 Glyma.16G201300 Glyma.16G204900 Glyma.16G209500 Glyma.16G212100 Glyma.16G212700 Glyma.17G000300 Glyma.17G002700 Glyma.17G002800 Glyma.17G009400 Glyma.17G019500 Glyma.17G024400 Glyma.17G025900 Glyma.17G031400 Glyma.17G051900 Glyma.17G053300 Glyma.17G055300 Glyma.17G059300 Glyma.17G065400 Glyma.17G067000 Glyma.17G071500
Glyma.17G072300 Glyma.17G072700 Glyma.17G079200 Glyma.17G086000 Glyma.17G087100 Glyma.17G102000 Glyma.17G104200 Glyma.17G111200 Glyma.17G112100 Glyma.17G113600 Glyma.17G116500 Glyma.17G128000 Glyma.17G128900 Glyma.17G132800 Glyma.17G134500 Glyma.17G141500 Glyma.17G155200 Glyma.17G156800 Glyma.17G166200 Glyma.17G166700 Glyma.17G174800 Glyma.17G183100 Glyma.17G184000 Glyma.17G188400 Glyma.17G190200
Glyma.17G198400 Glyma.17G212100 Glyma.17G229700 Glyma.17G232900 Glyma.17G237900 Glyma.17G245700 Glyma.17G248000 Glyma.17G250200 Glyma.17G256700 Glyma.17G257000 Glyma.17G258400 Glyma.17G262500 Glyma.17G262600 Glyma.18G000200 Glyma.18G000600 Glyma.18G002500 Glyma.18G010600 Glyma.18G011200 Glyma.18G015100 Glyma.18G015900 Glyma.18G017400 Glyma.18G028200 Glyma.18G030500 Glyma.18G043600 Glyma.18G045000
Glyma.18G048300 Glyma.18G049300 Glyma.18G050100 Glyma.18G051300 Glyma.18G053100 Glyma.18G060100 Glyma.18G060800 Glyma.18G063900 Glyma.18G064000 Glyma.18G065200 Glyma.18G066500 Glyma.18G067800 Glyma.18G068200 Glyma.18G069500 Glyma.18G082500 Glyma.18G082900 Glyma.18G089400 Glyma.18G094600 Glyma.18G094700 Glyma.18G103800 Glyma.18G111100 Glyma.18G111400 Glyma.18G123000 Glyma.18G136600 Glyma.18G140500
Glyma.18G141800 Glyma.18G141900 Glyma.18G142700 Glyma.18G143500 Glyma.18G143800 Glyma.18G150300 Glyma.18G164100 Glyma.18G164200 Glyma.18G167500 Glyma.18G168400 Glyma.18G171100 Glyma.18G172500 Glyma.18G172900 Glyma.18G174500 Glyma.18G180700 Glyma.18G182600 Glyma.18G192500 Glyma.18G193300 Glyma.18G196100 Glyma.18G197200 Glyma.18G206900 Glyma.18G214900 Glyma.18G217700 Glyma.18G220100 Glyma.18G226500
Glyma.18G229300 Glyma.18G229400 Glyma.18G231600 Glyma.18G232400 Glyma.18G233500 Glyma.18G248500 Glyma.18G251300 Glyma.18G252300 Glyma.18G253400 Glyma.18G258500 Glyma.18G260700 Glyma.18G262100 Glyma.18G267200 Glyma.18G274500 Glyma.18G277200 Glyma.18G282300 Glyma.18G284300 Glyma.18G291100 Glyma.19G004800 Glyma.19G005700 Glyma.19G006700 Glyma.19G015500 Glyma.19G015700 Glyma.19G023800 Glyma.19G023900
Glyma.19G031900 Glyma.19G035600 Glyma.19G036600 Glyma.19G038600 Glyma.19G042900 Glyma.19G043700 Glyma.19G049100 Glyma.19G051700 Glyma.19G061300 Glyma.19G065300 Glyma.19G069800 Glyma.19G081200 Glyma.19G081600 Glyma.19G084500 Glyma.19G090500 Glyma.19G091100 Glyma.19G097600 Glyma.19G102100 Glyma.19G102500 Glyma.19G107800 Glyma.19G109500 Glyma.19G111700 Glyma.19G114700 Glyma.19G130700 Glyma.19G131900
Glyma.19G132900 Glyma.19G141800 Glyma.19G145500 Glyma.19G150300 Glyma.19G153200 Glyma.19G157400 Glyma.19G158100 Glyma.19G159100 Glyma.19G159200 Glyma.19G161900 Glyma.19G165500 Glyma.19G166500 Glyma.19G167100 Glyma.19G170700 Glyma.19G172400 Glyma.19G178400 Glyma.19G189300 Glyma.19G191500 Glyma.19G192700 Glyma.19G193100 Glyma.19G195800 Glyma.19G201300 Glyma.19G203800 Glyma.19G209700 Glyma.19G214600
Glyma.19G215300 Glyma.19G216200 Glyma.19G217800 Glyma.19G219700 Glyma.19G222400 Glyma.19G223600 Glyma.19G230500 Glyma.19G242300 Glyma.19G244400 Glyma.19G246500 Glyma.19G257000 Glyma.19G257300 Glyma.19G257500 Glyma.19G261400 Glyma.20G002000 Glyma.20G006100 Glyma.20G007000 Glyma.20G007100 Glyma.20G007300 Glyma.20G017900 Glyma.20G019800 Glyma.20G020200 Glyma.20G022400 Glyma.20G027400 Glyma.20G041300
Glyma.20G042400 Glyma.20G062000 Glyma.20G065500 Glyma.20G067300 Glyma.20G071100 Glyma.20G072500 Glyma.20G074700 Glyma.20G081100 Glyma.20G087700 Glyma.20G090200 Glyma.20G106600 Glyma.20G112000 Glyma.20G112100 Glyma.20G114000 Glyma.20G117100 Glyma.20G127600 Glyma.20G135000 Glyma.20G136100 Glyma.20G136900 Glyma.20G137500 Glyma.20G140600 Glyma.20G148900 Glyma.20G153000 Glyma.20G166400 Glyma.20G172000
Glyma.20G176700 Glyma.20G178000 Glyma.20G182200 Glyma.20G200200 Glyma.20G200600 Glyma.20G204700 Glyma.20G204800 Glyma.20G209800 Glyma.20G210800 Glyma.20G223300 Glyma.20G230500 Glyma.20G239300 Glyma.20G241400 Glyma.20G241700 Glyma.U001400 Glyma.U001600 Glyma.U003100 Glyma.U023100 Glyma.U028900 Glyma.U032400 Glyma.U040200

Regulon: Glyma.20G109400 targets
